Organism: Leucothrix arctica. Proteins placed by automatic annotation (unreviewed entries).

Sub-pathway: dimethylallyl diphosphate from (2E)-4-hydroxy-3-methylbutenyl diphosphate
Step 1 of 1: 4-hydroxy-3-methylbut-2-enyl diphosphate reductase (EC 1.17.7.4). Genes: ispH (DKT75_02905, A0A317CKV8)
  dimethylallyl diphosphate + 2 oxidized [2Fe-2S]-[ferredoxin] + H2O = (2E)-4-hydroxy-3-methylbut-2-enyl diphosphate + 2 reduced [2Fe-2S]-[ferredoxin] + 2 H(+) [RHEA:24825]
  isopentenyl diphosphate + 2 oxidized [2Fe-2S]-[ferredoxin] + H2O = (2E)-4-hydroxy-3-methylbut-2-enyl diphosphate + 2 reduced [2Fe-2S]-[ferredoxin] + 2 H(+) [RHEA:24488]

Pathway: dimethylallyl diphosphate biosynthesis (isoprenoid biosynthesis) in Leucothrix arctica.
